Organism: Mycoplasma phocoeninasale. Proteins placed by automatic annotation (unreviewed entries).

Sub-pathway: D-glyceraldehyde 3-phosphate from glycerone phosphate
Step 1 of 1: triose-phosphate isomerase (EC 5.3.1.1). Genes: HGG64_02755 (A0A858U0K6)
  D-glyceraldehyde 3-phosphate = dihydroxyacetone phosphate [RHEA:18585]

Sub-pathway: pyruvate from D-glyceraldehyde 3-phosphate
Step 2 of 5: phosphoglycerate kinase (EC 2.7.2.3). Genes: pgk (HGG64_00525, A0A858U5X7)
  (2R)-3-phosphoglycerate + ATP = (2R)-3-phospho-glyceroyl phosphate + ADP [RHEA:14801]
Step 3 of 5: phosphoglycerate mutase (2,3-diphosphoglycerate-dependent) (EC 5.4.2.11); phosphoglycerate mutase (2,3-diphosphoglycerate-independent) (EC 5.4.2.12). Genes: gpmI (HGG64_01200, A0A858U4K5)
  (2R)-2-phosphoglycerate = (2R)-3-phosphoglycerate [RHEA:15901]
Step 4 of 5: phosphopyruvate hydratase (EC 4.2.1.11). Genes: eno (HGG64_00620, A0A858TZK0)
  (2R)-2-phosphoglycerate = phosphoenolpyruvate + H2O [RHEA:10164]
Step 5 of 5: pyruvate kinase (EC 2.7.1.40). Genes: pyk (HGG64_01795, A0A858U4U5)
  pyruvate + ATP = phosphoenolpyruvate + ADP + H(+) [RHEA:18157]

Pathway: glycolysis (carbohydrate degradation) in Mycoplasma phocoeninasale.
